NAD metabolism in Bifidobacterium longum ERR2221409
Subsystem of AGORA2 Bifidobacterium longum ERR2221409, a genome-scale metabolic model of Bifidobacterium longum ERR2221409, version 2.01. It holds 16 reactions and 13 genes.

1. L-aspartate oxidase (ASPO1), EC 1.4.3.16
   L-aspartate + H2O + O2 → Hydrogen peroxide + Ammonium + Oxaloacetate  (cytosol)
   Genes: ERR2221409.contigs.RAST.CDS.784
   MetaNetX MNXR81763

2. L-aspartate oxidase (ASPO5), EC 1.4.3.16
   L-aspartate + Fumarate → H+ + Iminoaspartate + Succinate  (cytosol)

3. quinolinate synthase (QULNS), EC 4.1.99.-
   Dihydroxyacetone phosphate + Iminoaspartate → 2 H2O + phosphate + quinolinate(2-)  (cytosol)
   Genes: ERR2221409.contigs.RAST.CDS.783
   MetaNetX MNXR84092

4. Nicotinate-Nucleotide Diphosphorylase (Carboxylating) (NNDPR), EC 2.4.2.19
   2 H+ + 5-Phospho-alpha-D-ribose 1-diphosphate + quinolinate(2-) → CO2 + Nicotinate D-ribonucleotide + Diphosphate  (cytosol)
   Genes: ERR2221409.contigs.RAST.CDS.785
   Rhea 12736; KEGG R03348; MetaNetX MNXR101980

5. Nicotinate-Nucleotide Adenylyltransferase (NNATr), EC 2.7.7.1, 2.7.7.18
   ATP + H+ + Nicotinate D-ribonucleotide → Deamino-NAD+ + Diphosphate  (cytosol)
   Genes: ERR2221409.contigs.RAST.CDS.1797
   Rhea 22863; KEGG R03005; MetaNetX MNXR101978

6. NAD synthase (nh3) (NADS1), EC 6.3.1.5, 6.3.5.1
   ATP + Deamino-NAD+ + Ammonium → AMP + H+ + NAD+ + Diphosphate  (cytosol)
   Genes: ERR2221409.contigs.RAST.CDS.1374
   Rhea 21191; KEGG R00189; MetaNetX MNXR101897

7. NAD Synthase (Glutamine-Hydrolysing) (NADS2), EC 6.3.5.1
   ATP + Deamino-NAD+ + L-glutamine + H2O → AMP + L-glutamate + H+ + NAD+ + Diphosphate  (cytosol)
   Genes: ERR2221409.contigs.RAST.CDS.1374
   Rhea 24387; KEGG R00257; MetaNetX MNXR97678

8. Nicotinate-nucleotide dimethylbenzimidazole phosphoribosyltransferase (NNDMBRT), EC 2.4.2.21
   5,6-Dimethylbenzimidazole + Nicotinate D-ribonucleotide → N1-(5-Phospho-alpha-D-ribosyl)-5,6-dimethylbenzimidazole + H+ + Nicotinate  (cytosol)
   MetaNetX MNXR3837

9. NAPRTase (NAPRT), EC 2.4.2.11
   H+ + Nicotinate + 5-Phospho-alpha-D-ribose 1-diphosphate → Nicotinate D-ribonucleotide + Diphosphate  (cytosol)
   Genes: ERR2221409.contigs.RAST.CDS.1697
   MetaNetX MNXR101910

10. Nicotinate D-Ribonucleotide Phosphohydrolase (NT5C), EC 3.1.3.-, 3.1.3.5
   H2O + Nicotinate D-ribonucleotide → Nicotinate D-ribonucleoside + phosphate  (cytosol)
   Genes: ERR2221409.contigs.RAST.CDS.655 or ERR2221409.contigs.RAST.CDS.644
   Rhea 30938; KEGG R03346; MetaNetX MNXR102027

11. L-aspartate oxidase (ASPO6), EC 1.4.3.16
   L-aspartate + O2 → Hydrogen peroxide + H+ + Iminoaspartate  (cytosol)
   Genes: ERR2221409.contigs.RAST.CDS.784
   MetaNetX MNXR81767

12. NAD Kinase (NADK), EC 2.7.1.23
   ATP + NAD+ → ADP + H+ + NADP+  (cytosol)
   Genes: ERR2221409.contigs.RAST.CDS.1809
   Rhea 18632; KEGG R00104; MetaNetX MNXR101882

13. NAD kinase (dTTP) (NADK2), EC 2.7.1.23
   dTTP + NAD+ → dTDP + H+ + NADP+  (cytosol)
   Genes: ERR2221409.contigs.RAST.CDS.1809
   MetaNetX MNXR94325

14. nicotinamidase (NNAM), EC 3.5.1.19
   H2O + Nicotinamide → Nicotinate + Ammonium  (cytosol)
   Genes: ERR2221409.contigs.RAST.CDS.1308
   MetaNetX MNXR83458

15. NAD(P) transhydrogenase (B-specific) (THD1), EC 1.6.1.1
   NAD+ + NADPH ⇌ NADH + NADP+  (cytosol)
   Genes: (ERR2221409.contigs.RAST.CDS.1265 or ERR2221409.contigs.RAST.CDS.1266) or ERR2221409.contigs.RAST.CDS.1264
   MetaNetX MNXR3771

16. NAD(P) transhydrogenase (THD2), EC 1.6.1.1
   2 H+ [extracellular space] + NADH [cytosol] + NADP+ [cytosol] → 2 H+ [cytosol] + NAD+ [cytosol] + NADPH [cytosol]
   Genes: (ERR2221409.contigs.RAST.CDS.1266 or ERR2221409.contigs.RAST.CDS.1265) and ERR2221409.contigs.RAST.CDS.1264
   MetaNetX MNXR5035

Genes: ERR2221409.contigs.RAST.CDS.784, ERR2221409.contigs.RAST.CDS.1809, ERR2221409.contigs.RAST.CDS.1374, ERR2221409.contigs.RAST.CDS.1697, ERR2221409.contigs.RAST.CDS.1308, ERR2221409.contigs.RAST.CDS.1797, ERR2221409.contigs.RAST.CDS.785, ERR2221409.contigs.RAST.CDS.655, ERR2221409.contigs.RAST.CDS.644, ERR2221409.contigs.RAST.CDS.783, ERR2221409.contigs.RAST.CDS.1265, ERR2221409.contigs.RAST.CDS.1266, ERR2221409.contigs.RAST.CDS.1264